AGORA2 Megasphaera micronuciformis F0359: Fatty acid synthesis
Organism: Megasphaera micronuciformis F0359
89 reactions and 6 genes.
Reactions are grouped by the subsystem they have in other AGORA2 strains.

1. 3-oxoacyl-[acyl-carrier-protein] synthase (n-C10:0), EC 2.3.1.41
   H+ + Malonyl-[acyl-carrier protein] + Octanoyl-ACP (n-C8:0ACP) → 3-Oxodecanoyl-[acyl-carrier protein] + acyl carrier protein + CO2  (cytoplasm)
   Genes: HMPREF9429_RS00945 and HMPREF9429_RS00970

2. 3-oxoacyl-[acyl-carrier-protein] reductase (n-C10:0), EC 1.1.1.100
   3-Oxodecanoyl-[acyl-carrier protein] + H+ + NADPH ⇌ (R)-3-Hydroxydecanoyl-[acyl-carrier protein] + NADP+  (cytoplasm)
   Genes: HMPREF9429_RS00960 or HMPREF9429_RS06725

3. 10-methyl-undecanoyl-ACPmalonyl-[acyl-carrier-protein] C-acyltransferase (decarboxylating), EC 2.3.1.41
   10-methyl-undecanoyl-ACP + H+ + Malonyl-[acyl-carrier protein] → 12-methyl-3-oxo-tridecanoyl-ACP + acyl carrier protein + CO2  (cytoplasm)
   Genes: HMPREF9429_RS00970 and HMPREF9429_RS00945

4. 12-methyl-3-oxo-tridecanoyl-ACPNADP+ oxidoreductase, EC 1.1.1.100
   12-methyl-3-oxo-tridecanoyl-ACP + H+ + NADPH ⇌ 12-methyl-3-hydroxy-tridecanoyl-ACP + NADP+  (cytoplasm)
   Genes: HMPREF9429_RS00960 or HMPREF9429_RS06725

5. 3-oxoacyl-[acyl-carrier-protein] synthase (n-C12:0), EC 2.3.1.41
   Decanoyl-ACP (n-C10:0ACP) + H+ + Malonyl-[acyl-carrier protein] → 3-Oxododecanoyl-[acyl-carrier protein] + acyl carrier protein + CO2  (cytoplasm)
   Genes: HMPREF9429_RS00945 and HMPREF9429_RS00970

6. 3-oxoacyl-[acyl-carrier-protein] reductase (n-C12:0), EC 1.1.1.100
   3-Oxododecanoyl-[acyl-carrier protein] + H+ + NADPH ⇌ (R)-3-Hydroxydodecanoyl-[acyl-carrier protein] + NADP+  (cytoplasm)
   Genes: HMPREF9429_RS00960 or HMPREF9429_RS06725

7. 12-methyl-tridecanoyl-ACPmalonyl-[acyl-carrier-protein] C-acyltransferase (decarboxylating), EC 2.3.1.41
   12-methyl-tridecanoyl-ACP + H+ + Malonyl-[acyl-carrier protein] → 14-methyl-3-oxo-pentadecanoyl-ACP + acyl carrier protein + CO2  (cytoplasm)
   Genes: HMPREF9429_RS00945 and HMPREF9429_RS00970

8. 14-methyl-3-oxo-pentadecanoyl-ACPNADP+ oxidoreductase, EC 1.1.1.100
   14-methyl-3-oxo-pentadecanoyl-ACP + H+ + NADPH ⇌ 14-methyl-3-hydroxy-pentadecanoyl-ACP + NADP+  (cytoplasm)
   Genes: HMPREF9429_RS00960 or HMPREF9429_RS06725

9. 3-oxoacyl-[acyl-carrier-protein] synthase (n-C14:0), EC 2.3.1.41
   Dodecanoyl-ACP (n-C12:0ACP) + H+ + Malonyl-[acyl-carrier protein] → 3-Oxotetradecanoyl-[acyl-carrier protein] + acyl carrier protein + CO2  (cytoplasm)
   Genes: HMPREF9429_RS00970 and HMPREF9429_RS00945

10. 3-oxoacyl-[acyl-carrier-protein] reductase (n-C14:0), EC 1.1.1.100
   3-Oxotetradecanoyl-[acyl-carrier protein] + H+ + NADPH ⇌ (R)-3-Hydroxytetradecanoyl-[acyl-carrier protein] + NADP+  (cytoplasm)
   Genes: HMPREF9429_RS06725 or HMPREF9429_RS00960

11. 3-oxoacyl-[acyl-carrier-protein] synthase (n-C16:0), EC 2.3.1.41
   H+ + Malonyl-[acyl-carrier protein] + Myristoyl-ACP (n-C14:0ACP) → 3-Oxohexadecanoyl-[acyl-carrier protein] + acyl carrier protein + CO2  (cytoplasm)
   Genes: HMPREF9429_RS00970 and HMPREF9429_RS00945

12. 3-oxoacyl-[acyl-carrier-protein] reductase (n-C16:0), EC 1.1.1.100
   3-Oxohexadecanoyl-[acyl-carrier protein] + H+ + NADPH ⇌ R-3-hydroxypalmitoyl-[acyl-carrier protein] + NADP+  (cytoplasm)
   Genes: HMPREF9429_RS06725 or HMPREF9429_RS00960

13. 3-oxoacyl-[acyl-carrier-protein] synthase (n-C18:0), EC 2.3.1.41
   H+ + Malonyl-[acyl-carrier protein] + Palmitoyl-ACP (n-C16:0ACP) → 3-Oxooctadecanoyl-[acyl-carrier protein] + acyl carrier protein + CO2  (cytoplasm)
   Genes: HMPREF9429_RS00970 and HMPREF9429_RS00945

14. 3-oxoacyl-[acyl-carrier-protein] reductase (n-C18:0), EC 1.1.1.100
   3-Oxooctadecanoyl-[acyl-carrier protein] + H+ + NADPH ⇌ (R)-3-Hydroxyoctadecanoyl-[acyl-carrier protein] + NADP+  (cytoplasm)
   Genes: HMPREF9429_RS00960 or HMPREF9429_RS06725

15. 2-methylpropionyl-ACPmalonyl-[acyl-carrier-protein] C-acyltransferase (decarboxylating), EC 2.3.1.41
   2-methylpropionyl-ACP,isobutyryl-ACP + H+ + Malonyl-[acyl-carrier protein] → 4-methyl-3-oxo-pentanoyl-ACP + acyl carrier protein + CO2  (cytoplasm)
   Genes: HMPREF9429_RS00945 and HMPREF9429_RS00970

16. 4-methyl-3-oxo-pentanoyl-ACPNADP+ oxidoreductase, EC 1.1.1.100
   4-methyl-3-oxo-pentanoyl-ACP + H+ + NADPH ⇌ 4-methyl-3-hydroxy-pentanoyl-ACP + NADP+  (cytoplasm)
   Genes: HMPREF9429_RS06725 or HMPREF9429_RS00960

17. 3-methylbutanoyl-ACPmalonyl-[acyl-carrier-protein] C-acyltransferase (decarboxylating), EC 2.3.1.41
   3-methylbutanoyl-ACP,isovaleryl-ACP + H+ + Malonyl-[acyl-carrier protein] → 5-methyl-3-oxo-hexanoyl-ACP + acyl carrier protein + CO2  (cytoplasm)
   Genes: HMPREF9429_RS00970 and HMPREF9429_RS00945

18. 5-methyl-3-oxo-hexanoyl-ACPNADP+ oxidoreductase, EC 1.1.1.100
   5-methyl-3-oxo-hexanoyl-ACP + H+ + NADPH ⇌ 5-methyl-3-hydroxy-hexanoyl-ACP + NADP+  (cytoplasm)
   Genes: HMPREF9429_RS00960 or HMPREF9429_RS06725

19. 5-methyl-3-hydroxy-hexanoyl-ACP hydro-lyase, EC 4.2.1.59
   5-methyl-3-hydroxy-hexanoyl-ACP → 5-methyl-trans-hex-2-enoyl-ACP + H2O  (cytoplasm)

20. 5-methyl-trans-hex-2-enoyl-ACPNAD+ oxidoreductase (A-specific), EC 1.3.1.9
   5-methyl-trans-hex-2-enoyl-ACP + H+ + NADH → 5-methyl-hexanoyl-ACP + NAD+  (cytoplasm)

21. 5-methyl-hexanoyl-ACPmalonyl-[acyl-carrier-protein] C-acyltransferase (decarboxylating), EC 2.3.1.41
   5-methyl-hexanoyl-ACP + H+ + Malonyl-[acyl-carrier protein] → 7-methyl-3-oxo-octanoyl-ACP + acyl carrier protein + CO2  (cytoplasm)
   Genes: HMPREF9429_RS00970 and HMPREF9429_RS00945

22. 7-methyl-3-oxo-octanoyl-ACPNADP+ oxidoreductase, EC 1.1.1.100
   7-methyl-3-oxo-octanoyl-ACP + H+ + NADPH ⇌ 7-methyl-3-hydroxy-octanoyl-ACP + NADP+  (cytoplasm)
   Genes: HMPREF9429_RS06725 or HMPREF9429_RS00960

23. 7-methyl-3-hydroxy-octanoyl-ACP hydro-lyase, EC 4.2.1.59
   7-methyl-3-hydroxy-octanoyl-ACP → 7-methyl-trans-oct-2-enoyl-ACP + H2O  (cytoplasm)

24. 7-methyl-trans-oct-2-enoyl-ACPNAD+ oxidoreductase (A-specific), EC 1.3.1.9
   7-methyl-trans-oct-2-enoyl-ACP + H+ + NADH → 7-methyl-octanoyl-ACP + NAD+  (cytoplasm)

25. 7-methyl-octanoyl-ACPmalonyl-[acyl-carrier-protein] C-acyltransferase (decarboxylating), EC 2.3.1.41
   7-methyl-octanoyl-ACP + H+ + Malonyl-[acyl-carrier protein] → 9-methyl-3-oxo-decanoyl-ACP + acyl carrier protein + CO2  (cytoplasm)
   Genes: HMPREF9429_RS00945 and HMPREF9429_RS00970

26. 9-methyl-3-oxo-decanoyl-ACPNADP+ oxidoreductase, EC 1.1.1.100
   9-methyl-3-oxo-decanoyl-ACP + H+ + NADPH ⇌ 9-methyl-3-hydroxy-decanoyl-ACP + NADP+  (cytoplasm)
   Genes: HMPREF9429_RS00960 or HMPREF9429_RS06725

27. 9-methyl-3-hydroxy-decanoyl-ACP hydro-lyase, EC 4.2.1.59
   9-methyl-3-hydroxy-decanoyl-ACP → 9-methyl-trans-dec-2-enoyl-ACP + H2O  (cytoplasm)

28. 9-methyl-trans-dec-2-enoyl-ACPNAD+ oxidoreductase (A-specific), EC 1.3.1.9
   9-methyl-trans-dec-2-enoyl-ACP + H+ + NADH → 9-methyl-decanoyl-ACP + NAD+  (cytoplasm)

29. 9-methyl-decanoyl-ACPmalonyl-[acyl-carrier-protein] C-acyltransferase (decarboxylating), EC 2.3.1.41
   9-methyl-decanoyl-ACP + H+ + Malonyl-[acyl-carrier protein] → 11-methyl-3-oxo-dodecanoyl-ACP + acyl carrier protein + CO2  (cytoplasm)
   Genes: HMPREF9429_RS00970 and HMPREF9429_RS00945

30. 11-methyl-3-oxo-dodecanoyl-ACPNADP+ oxidoreductase, EC 1.1.1.100
   11-methyl-3-oxo-dodecanoyl-ACP + H+ + NADPH ⇌ 11-methyl-3-hydroxy-dodecanoyl-ACP + NADP+  (cytoplasm)
   Genes: HMPREF9429_RS06725 or HMPREF9429_RS00960

31. 11-methyl-3-hydroxy-dodecanoyl-ACP hydro-lyase, EC 4.2.1.59
   11-methyl-3-hydroxy-dodecanoyl-ACP → 11-methyl-trans-dodec-2-enoyl-ACP + H2O  (cytoplasm)

32. 11-methyl-trans-dodec-2-enoyl-ACPNAD+ oxidoreductase (A-specific), EC 1.3.1.9
   11-methyl-trans-dodec-2-enoyl-ACP + H+ + NADH → 11-methyl-dodecanoyl-ACP + NAD+  (cytoplasm)

33. 11-methyl-dodecanoyl-ACPmalonyl-[acyl-carrier-protein] C-acyltransferase (decarboxylating), EC 2.3.1.41
   11-methyl-dodecanoyl-ACP + H+ + Malonyl-[acyl-carrier protein] → 13-methyl-3-oxo-tetra-decanoyl-ACP + acyl carrier protein + CO2  (cytoplasm)
   Genes: HMPREF9429_RS00970 and HMPREF9429_RS00945

34. 13-methyl-3-oxo-tetra-decanoyl-ACPNADP+ oxidoreductase, EC 1.1.1.100
   13-methyl-3-oxo-tetra-decanoyl-ACP + H+ + NADPH ⇌ 13-methyl-3-hydroxy-tetra-decanoyl-ACP + NADP+  (cytoplasm)
   Genes: HMPREF9429_RS00960 or HMPREF9429_RS06725

35. 13-methyl-3-hydroxy-tetra-decanoyl-ACP hydro-lyase, EC 4.2.1.59
   13-methyl-3-hydroxy-tetra-decanoyl-ACP → 13-methyl-trans-tetra-dec-2-enoyl-ACP + H2O  (cytoplasm)

36. 13-methyl-trans-tetra-dec-2-enoyl-ACPNAD+ oxidoreductase (A-specific), EC 1.3.1.9
   13-methyl-trans-tetra-dec-2-enoyl-ACP + H+ + NADH → 13-methyl-tetra-decanoyl-ACP + NAD+  (cytoplasm)

37. 13-methyl-tetra-decanoyl-ACPmalonyl-[acyl-carrier-protein] C-acyltransferase (decarboxylating), EC 2.3.1.41
   13-methyl-tetra-decanoyl-ACP + H+ + Malonyl-[acyl-carrier protein] → 15-methyl-3-oxo-hexa-decanoyl-ACP + acyl carrier protein + CO2  (cytoplasm)
   Genes: HMPREF9429_RS00970 and HMPREF9429_RS00945

38. 15-methyl-3-oxo-hexa-decanoyl-ACPNADP+ oxidoreductase, EC 1.1.1.100
   15-methyl-3-oxo-hexa-decanoyl-ACP + H+ + NADPH ⇌ 15-methyl-3-hydroxy-hexa-decanoyl-ACP + NADP+  (cytoplasm)
   Genes: HMPREF9429_RS00960 or HMPREF9429_RS06725

39. 15-methyl-3-hydroxy-hexa-decanoyl-ACP hydro-lyase, EC 4.2.1.59
   15-methyl-3-hydroxy-hexa-decanoyl-ACP → 15-methyl-trans-hexa-dec-2-enoyl-ACP + H2O  (cytoplasm)

40. 15-methyl-trans-hexa-dec-2-enoyl-ACPNAD+ oxidoreductase (A-specific), EC 1.3.1.9
   15-methyl-trans-hexa-dec-2-enoyl-ACP + H+ + NADH → 15-methyl-hexa-decanoyl-ACP + NAD+  (cytoplasm)

41. 4-methyl-3-oxo-hexanoyl-ACPmalonyl-[acyl-carrier-protein] C-acyltransferase (decarboxylating), EC 2.3.1.41
   2-methylbutanoyl-ACP,2-methylbutyryl-ACP + H+ + Malonyl-[acyl-carrier protein] → 4-methyl-3-oxo-hexanoyl-ACP + acyl carrier protein + CO2  (cytoplasm)
   Genes: HMPREF9429_RS00970 and HMPREF9429_RS00945

42. 4-methyl-3-oxo-hexanoyl-ACPNADP+ oxidoreductase, EC 1.1.1.100
   4-methyl-3-oxo-hexanoyl-ACP + H+ + NADPH ⇌ 4-methyl-3-hydroxy-hexanoyl-ACP + NADP+  (cytoplasm)
   Genes: HMPREF9429_RS00960 or HMPREF9429_RS06725

43. 4-methyl-3-hydroxy-hexanoyl-ACP hydro-lyase, EC 4.2.1.59
   4-methyl-3-hydroxy-hexanoyl-ACP → 4-methyl-trans-hex-2-enoyl-ACP + H2O  (cytoplasm)

44. 4-methyl-trans-hex-2-enoyl-ACPNAD+ oxidoreductase (A-specific), EC 1.3.1.9
   4-methyl-trans-hex-2-enoyl-ACP + H+ + NADH → 4-methyl-hexanoyl-ACP + NAD+  (cytoplasm)

45. 4-methyl-hexanoyl-ACPmalonyl-[acyl-carrier-protein] C-acyltransferase (decarboxylating), EC 2.3.1.41
   4-methyl-hexanoyl-ACP + H+ + Malonyl-[acyl-carrier protein] → 6-methyl-3-oxo-octanoyl-ACP + acyl carrier protein + CO2  (cytoplasm)
   Genes: HMPREF9429_RS00970 and HMPREF9429_RS00945

46. 6-methyl-3-oxo-octanoyl-ACPNADP+ oxidoreductase, EC 1.1.1.100
   6-methyl-3-oxo-octanoyl-ACP + H+ + NADPH ⇌ 6-methyl-3-hydroxy-octanoyl-ACP + NADP+  (cytoplasm)
   Genes: HMPREF9429_RS00960 or HMPREF9429_RS06725

47. 6-methyl-3-hydroxy-octanoyl-ACP hydro-lyase, EC 4.2.1.59
   6-methyl-3-hydroxy-octanoyl-ACP → 6-methyl-trans-oct-2-enoyl-ACP + H2O  (cytoplasm)

48. 6-methyl-trans-oct-2-enoyl-ACPNAD+ oxidoreductase (A-specific), EC 1.3.1.9
   6-methyl-trans-oct-2-enoyl-ACP + H+ + NADH → 6-methyl-octanoyl-ACP + NAD+  (cytoplasm)

49. 6-methyl-octanoyl-ACPmalonyl-[acyl-carrier-protein] C-acyltransferase (decarboxylating), EC 2.3.1.41
   6-methyl-octanoyl-ACP + H+ + Malonyl-[acyl-carrier protein] → 8-methyl-3-oxo-decanoyl-ACP + acyl carrier protein + CO2  (cytoplasm)
   Genes: HMPREF9429_RS00970 and HMPREF9429_RS00945

50. 8-methyl-3-oxo-decanoyl-ACPNADP+ oxidoreductase, EC 1.1.1.100
   8-methyl-3-oxo-decanoyl-ACP + H+ + NADPH ⇌ 8-methyl-3-hydroxy-decanoyl-ACP + NADP+  (cytoplasm)
   Genes: HMPREF9429_RS06725 or HMPREF9429_RS00960

51. 8-methyl-3-hydroxy-decanoyl-ACP hydro-lyase, EC 4.2.1.59
   8-methyl-3-hydroxy-decanoyl-ACP → 8-methyl-trans-dec-2-enoyl-ACP + H2O  (cytoplasm)

52. 8-methyl-trans-dec-2-enoyl-ACPNAD+ oxidoreductase (A-specific), EC 1.3.1.9
   8-methyl-trans-dec-2-enoyl-ACP + H+ + NADH → 8-methyl-decanoyl-ACP + NAD+  (cytoplasm)

53. 8-methyl-decanoyl-ACPmalonyl-[acyl-carrier-protein] C-acyltransferase (decarboxylating), EC 2.3.1.41
   8-methyl-decanoyl-ACP + H+ + Malonyl-[acyl-carrier protein] → 10-methyl-3-oxo-dodecanoyl-ACP + acyl carrier protein + CO2  (cytoplasm)
   Genes: HMPREF9429_RS00945 and HMPREF9429_RS00970

54. 10-methyl-3-oxo-dodecanoyl-ACPNADP+ oxidoreductase, EC 1.1.1.100
   10-methyl-3-oxo-dodecanoyl-ACP + H+ + NADPH ⇌ 10-methyl-3-hydroxy-dodecanoyl-ACP + NADP+  (cytoplasm)
   Genes: HMPREF9429_RS06725 or HMPREF9429_RS00960

55. 10-methyl-3-hydroxy-dodecanoyl-ACP hydro-lyase, EC 4.2.1.59
   10-methyl-3-hydroxy-dodecanoyl-ACP → 10-methyl-trans-dodec-2-enoyl-ACP + H2O  (cytoplasm)

56. 10-methyl-trans-dodec-2-enoyl-ACPNAD+ oxidoreductase (A-specific), EC 1.3.1.9
   10-methyl-trans-dodec-2-enoyl-ACP + H+ + NADH → 10-methyl-dodecanoyl-ACP + NAD+  (cytoplasm)

57. 10-methyl-dodecanoyl-ACPmalonyl-[acyl-carrier-protein] C-acyltransferase (decarboxylating), EC 2.3.1.41
   10-methyl-dodecanoyl-ACP + H+ + Malonyl-[acyl-carrier protein] → 12-methyl-3-oxo-tetra-decanoyl-ACP + acyl carrier protein + CO2  (cytoplasm)
   Genes: HMPREF9429_RS00945 and HMPREF9429_RS00970

58. 12-methyl-3-oxo-tetra-decanoyl-ACPNADP+ oxidoreductase, EC 1.1.1.100
   12-methyl-3-oxo-tetra-decanoyl-ACP + H+ + NADPH ⇌ 12-methyl-3-hydroxy-tetra-decanoyl-ACP + NADP+  (cytoplasm)
   Genes: HMPREF9429_RS06725 or HMPREF9429_RS00960

59. 12-methyl-3-hydroxy-tetra-decanoyl-ACP hydro-lyase, EC 4.2.1.59
   12-methyl-3-hydroxy-tetra-decanoyl-ACP → 12-methyl-trans-tetra-dec-2-enoyl-ACP + H2O  (cytoplasm)

60. 12-methyl-trans-tetra-dec-2-enoyl-ACPNAD+ oxidoreductase (A-specific), EC 1.3.1.9
   12-methyl-trans-tetra-dec-2-enoyl-ACP + H+ + NADH → 12-methyl-tetra-decanoyl-ACP + NAD+  (cytoplasm)

61. 12-methyl-tetra-decanoyl-ACPmalonyl-[acyl-carrier-protein] C-acyltransferase (decarboxylating), EC 2.3.1.41
   12-methyl-tetra-decanoyl-ACP + H+ + Malonyl-[acyl-carrier protein] → 14-methyl-3-oxo-hexa-decanoyl-ACP + acyl carrier protein + CO2  (cytoplasm)
   Genes: HMPREF9429_RS00945 and HMPREF9429_RS00970

62. 14-methyl-3-oxo-hexa-decanoyl-ACPNADP+ oxidoreductase, EC 1.1.1.100
   14-methyl-3-oxo-hexa-decanoyl-ACP + H+ + NADPH ⇌ 14-methyl-3-hydroxy-hexa-decanoyl-ACP + NADP+  (cytoplasm)
   Genes: HMPREF9429_RS00960 or HMPREF9429_RS06725

63. 14-methyl-3-hydroxy-hexa-decanoyl-ACP hydro-lyase, EC 4.2.1.59
   14-methyl-3-hydroxy-hexa-decanoyl-ACP → 14-methyl-trans-hexa-dec-2-enoyl-ACP + H2O  (cytoplasm)

64. 14-methyl-trans-hexa-dec-2-enoyl-ACPNAD+ oxidoreductase (A-specific), EC 1.3.1.9
   14-methyl-trans-hexa-dec-2-enoyl-ACP + H+ + NADH → 14-methyl-hexa-decanoyl-ACP + NAD+  (cytoplasm)

65. 4-methyl-pentanoyl-ACPmalonyl-[acyl-carrier-protein] C-acyltransferase (decarboxylating), EC 2.3.1.41
   4-methyl-pentanoyl-ACP + H+ + Malonyl-[acyl-carrier protein] → 6-methyl-3-oxo-heptanoyl-ACP + acyl carrier protein + CO2  (cytoplasm)
   Genes: HMPREF9429_RS00945 and HMPREF9429_RS00970

66. 6-methyl-3-oxo-heptanoyl-ACPNADP+ oxidoreductase, EC 1.1.1.100
   6-methyl-3-oxo-heptanoyl-ACP + H+ + NADPH ⇌ 6-methyl-3-hydroxy-heptanoyl-ACP + NADP+  (cytoplasm)
   Genes: HMPREF9429_RS00960 or HMPREF9429_RS06725

67. 3-oxoacyl-[acyl-carrier-protein] synthase (n-C6:0), EC 2.3.1.41
   Butyryl-ACP (n-C4:0ACP) + H+ + Malonyl-[acyl-carrier protein] → 3-Oxohexanoyl-[acyl-carrier protein] + acyl carrier protein + CO2  (cytoplasm)
   Genes: HMPREF9429_RS00970 and HMPREF9429_RS00945

68. 3-oxoacyl-[acyl-carrier-protein] reductase (n-C6:0), EC 1.1.1.100
   3-Oxohexanoyl-[acyl-carrier protein] + H+ + NADPH ⇌ (R)-3-Hydroxyhexanoyl-[acyl-carrier protein] + NADP+  (cytoplasm)
   Genes: HMPREF9429_RS00960 or HMPREF9429_RS06725

69. 6-methyl-heptanoyl-ACPmalonyl-[acyl-carrier-protein] C-acyltransferase (decarboxylating), EC 2.3.1.41
   6-methyl-heptanoyl-ACP + H+ + Malonyl-[acyl-carrier protein] → 8-methyl-3-oxo-nonanoyl-ACP + acyl carrier protein + CO2  (cytoplasm)
   Genes: HMPREF9429_RS00945 and HMPREF9429_RS00970

70. 8-methyl-3-oxo-nonanoyl-ACPNADP+ oxidoreductase, EC 1.1.1.100
   8-methyl-3-oxo-nonanoyl-ACP + H+ + NADPH ⇌ 8-methyl-3-hydroxy-nonanoyl-ACP + NADP+  (cytoplasm)
   Genes: HMPREF9429_RS00960 or HMPREF9429_RS06725

71. 3-oxoacyl-[acyl-carrier-protein] synthase (n-C8:0), EC 2.3.1.41
   H+ + Hexanoyl-ACP (n-C6:0ACP) + Malonyl-[acyl-carrier protein] → 3-Oxooctanoyl-[acyl-carrier protein] + acyl carrier protein + CO2  (cytoplasm)
   Genes: HMPREF9429_RS00970 and HMPREF9429_RS00945

72. 3-oxoacyl-[acyl-carrier-protein] reductase (n-C8:0), EC 1.1.1.100
   3-Oxooctanoyl-[acyl-carrier protein] + H+ + NADPH ⇌ (R)-3-Hydroxyoctanoyl-[acyl-carrier protein] + NADP+  (cytoplasm)
   Genes: HMPREF9429_RS00960 or HMPREF9429_RS06725

73. 8-methyl-nonanoyl-ACPmalonyl-[acyl-carrier-protein] C-acyltransferase (decarboxylating), EC 2.3.1.41
   8-methyl-nonanoyl-ACP + H+ + Malonyl-[acyl-carrier protein] → 10-methyl-3-oxo-undecanoyl-ACP + acyl carrier protein + CO2  (cytoplasm)
   Genes: HMPREF9429_RS00945 and HMPREF9429_RS00970

74. 10-methyl-3-oxo-undecanoyl-ACPNADP+ oxidoreductase, EC 1.1.1.100
   10-methyl-3-oxo-undecanoyl-ACP + H+ + NADPH ⇌ 10-methyl-3-hydroxy-undecanoyl-ACP + NADP+  (cytoplasm)
   Genes: HMPREF9429_RS00960 or HMPREF9429_RS06725

75. 3-hydroxyacyl-CoA ((R)-3-hydroxybutanoyl-CoA), EC 4.2.1.55
   (R)-3-hydroxybutanoyl-CoA(4-) ⇌ crotonoyl-CoA(4-) + H2O  (cytoplasm)
   Genes: HMPREF9429_RS00350

76. 3-hydroxyacyl-CoA dehydratase (3-hydroxybutanoyl-CoA), EC 4.2.1.17
   (S)-3-hydroxybutanoyl-CoA(4-) ⇌ crotonoyl-CoA(4-) + H2O  (cytoplasm)

77. Fatty-Acid- Coenzyme A Ligase (Tetradecanoate), EC 6.2.1.3
   ATP + CoA + tetradecanoate (n-C14:0) → AMP + Diphosphate + Tetradecanoyl-CoA (n-C14:0CoA)  (cytoplasm)

78. 3-hydroxyacyl-CoA dehydrogenase (acetoacetyl-CoA), EC 1.1.1.35
   Acetoacetyl-CoA + H+ + NADH ⇌ (S)-3-hydroxybutanoyl-CoA(4-) + NAD+  (cytoplasm)
   Genes: HMPREF9429_RS06135 and unknown gene

79. 3-hydroxyacyl-CoA dehydrogenase (3-oxohexanoyl-CoA), EC 1.1.1.35
   3-Oxohexanoyl-CoA + H+ + NADH ⇌ (S)-3-Hydroxyhexanoyl-CoA + NAD+  (cytoplasm)
   Genes: HMPREF9429_RS06135 and unknown gene

80. 3-hydroxyacyl-CoA dehydrogenase (3-oxooctanoyl-CoA), EC 1.1.1.35
   3-Oxooctanoyl-CoA + H+ + NADH ⇌ (S)-3-Hydroxyoctanoyl-CoA + NAD+  (cytoplasm)
   Genes: unknown gene and HMPREF9429_RS06135

81. 3-hydroxyacyl-CoA dehydrogenase (3-oxodecanoyl-CoA), EC 1.1.1.35
   3-Oxodecanoyl-CoA + H+ + NADH ⇌ (S)-3-Hydroxydecanoyl-CoA + NAD+  (cytoplasm)
   Genes: HMPREF9429_RS06135 and unknown gene

82. 3-hydroxyacyl-CoA dehydrogenase (3-oxododecanoyl-CoA), EC 1.1.1.35
   3-Oxododecanoyl-CoA + H+ + NADH ⇌ (S)-3-Hydroxydodecanoyl-CoA + NAD+  (cytoplasm)
   Genes: HMPREF9429_RS06135 and unknown gene

83. 3-hydroxyacyl-CoA dehydrogenase (3-oxotetradecanoyl-CoA), EC 1.1.1.35
   3-Oxotetradecanoyl-CoA + H+ + NADH ⇌ (S)-3-Hydroxytetradecanoyl-CoA + NAD+  (cytoplasm)
   Genes: unknown gene and HMPREF9429_RS06135

84. 3-hydroxyacyl-CoA dehydrogenase (3-oxohexadecanoyl-CoA), EC 1.1.1.35
   3-oxopalmitoyl-CoA(4-) + H+ + NADH ⇌ (S)-3-Hydroxyhexadecanoyl-CoA + NAD+  (cytoplasm)
   Genes: unknown gene and HMPREF9429_RS06135

85. 3-hydroxyacyl-CoA dehydrogenase (2-Methylacetoacetyl-CoA), EC 1.1.1.35
   (2S,3S)-3-hydroxy-2-methylbutanoyl-CoA(4-) + NAD+ ⇌ 2-methylacetoacetyl-CoA(4-) + H+ + NADH  (cytoplasm)
   Genes: HMPREF9429_RS06135 and unknown gene

86. 3-hydroxyadipyl-CoA dehydrogenase (NADH), EC 1.1.1.35
   (3S)-3-Hydroxyadipyl-CoA + NAD+ → H+ + NADH + 3-Oxoadipyl-CoA  (cytoplasm)
   Genes: unknown gene and HMPREF9429_RS06135

87. beta-ketoacyl-ACP synthase, EC 2.3.1.41
   Acetyl-ACP + H+ + Malonyl-[acyl-carrier protein] → acyl carrier protein + Acetoacetyl-ACP + CO2  (cytoplasm)
   Genes: HMPREF9429_RS00945 and HMPREF9429_RS00970

88. 3-oxoacyl-[acyl-carrier-protein] reductase (n-C4:0), EC 1.1.1.100
   Acetoacetyl-ACP + H+ + NADPH ⇌ (3R)-3-Hydroxyacyl-[acyl-carrier protein] + NADP+  (cytoplasm)
   Genes: HMPREF9429_RS06725 or HMPREF9429_RS00960

89. Fatty acid biosynthesis (n-C18:0)
   Acetoacetyl-ACP + 23 H+ + 7 Malonyl-[acyl-carrier protein] + 16 NADPH → 7 acyl carrier protein + 7 CO2 + 8 H2O + 16 NADP+ + Octadecanoyl-ACP (n-C18:0ACP)  (cytoplasm)

Genes: HMPREF9429_RS00960, HMPREF9429_RS06725, HMPREF9429_RS00945, HMPREF9429_RS00970, HMPREF9429_RS00350, HMPREF9429_RS06135